Organism: Neoroseomonas marina. Proteins placed by automatic annotation (unreviewed entries).

Sub-pathway: glycine from L-serine
Step 1 of 1: glycine hydroxymethyltransferase (EC 2.1.2.1). Genes: glyA (GWK16_00855, A0A848E6L5)
  (6R)-5,10-methylene-5,6,7,8-tetrahydrofolate + glycine + H2O = (6S)-5,6,7,8-tetrahydrofolate + L-serine [RHEA:15481]

Pathway: glycine biosynthesis (amino-acid biosynthesis) in Neoroseomonas marina.
